Organism: Dioscorea dumetorum
Source: MapMan bin assignment (PLAZA 5.0)

Subunit XPD (1):
DDU272G0273

Subunit SSL1 (2):
DDU914G0233, DDU917G0008

Subunit SSL2/XPB (3):
DDU002G0011, DDU735G0010, DDU744G0007

Subunit TFB1 (2):
DDU170G0003, DDU430G0063

Subunit TFB2 (1):
DDU689G0386

Subunit TFB4 (2):
DDU374G0012, DDU049G0163

Subunit TFB5 (1):
DDU469G0434

MapMan bin: DNA damage response > nucleotide excision repair (NER) > multi-functional TFIIh complex > core module
Identifier: 14.6.3.2
Parent bin: DNA damage response > nucleotide excision repair (NER) > multi-functional TFIIh complex
Child terms with annotated genes: DNA damage response > nucleotide excision repair (NER) > multi-functional TFIIh complex > core module > subunit XPD (1); DNA damage response > nucleotide excision repair (NER) > multi-functional TFIIh complex > core module > subunit SSL1 (2); DNA damage response > nucleotide excision repair (NER) > multi-functional TFIIh complex > core module > subunit SSL2/XPB (3); DNA damage response > nucleotide excision repair (NER) > multi-functional TFIIh complex > core module > subunit TFB1 (2); DNA damage response > nucleotide excision repair (NER) > multi-functional TFIIh complex > core module > subunit TFB2 (1); DNA damage response > nucleotide excision repair (NER) > multi-functional TFIIh complex > core module > subunit TFB4 (2); DNA damage response > nucleotide excision repair (NER) > multi-functional TFIIh complex > core module > subunit TFB5 (1)
